EMBL GEMs Pseudoalteromonas espejiana ATCC 29659: Transport, extracellular
Organism: Pseudoalteromonas espejiana ATCC 29659
30 reactions and 28 genes.
The model file names no subsystems; reactions are grouped by the subsystem or pathway that their identifiers have in BiGG, VMH, KEGG or MetaCyc, so a group may be only a fragment of its pathway.

reaction | equation | compartment | EC | gene rule | PMID
ACACt2: Acetoacetate transport via proton symport | Acetoacetate [extracellular space] + H+ [extracellular space] ⇌ Acetoacetate [cytosol] + H+ [cytosol] | several | - | WP_089346346.1 | -
ACALDt: Acetaldehyde reversible transport | Acetaldehyde [extracellular space] ⇌ Acetaldehyde [cytosol] | several | - | none (spontaneous) | -
ADEt2: Adenine transport in via proton symport | Adenine [extracellular space] + H+ [extracellular space] → Adenine [cytosol] + H+ [cytosol] | several | - | WP_089349444.1 | -
ALAt2r: L alanine reversible transport via proton symport | L-Alanine [extracellular space] + H+ [extracellular space] ⇌ L-Alanine [cytosol] + H+ [cytosol] | several | - | WP_089347293.1 or WP_089347300.1 or WP_089349808.1 | -
ALAt4: Alanine-Sodium symporter | L-Alanine [extracellular space] + Sodium [extracellular space] → L-Alanine [cytosol] + Sodium [cytosol] | several | - | WP_089347300.1 | -
BUTt2r: Butyrate transport via proton symport, reversible | Butyrate (n-C4:0) [extracellular space] + H+ [extracellular space] ⇌ Butyrate (n-C4:0) [cytosol] + H+ [cytosol] | several | - | WP_089346346.1 | -
BZt: Benzoate transport (diffusion) | Benzoate [extracellular space] ⇌ Benzoate [cytosol] | several | - | none (spontaneous) | -
CO2t: CO2 transporter via diffusion | CO2 [extracellular space] ⇌ CO2 [cytosol] | several | - | none (spontaneous) | -
DADNt2: Deoxyadenosine transport in via proton symport | Deoxyadenosine [extracellular space] + H+ [extracellular space] → Deoxyadenosine [cytosol] + H+ [cytosol] | several | - | WP_089349334.1 | -
DCYTt2: Deoxycytidine transport in via proton symport | Deoxycytidine [extracellular space] + H+ [extracellular space] → Deoxycytidine [cytosol] + H+ [cytosol] | several | - | WP_089349334.1 | -
DURIt2: Deoxyuridine transport in via proton symport | Deoxyuridine [extracellular space] + H+ [extracellular space] → Deoxyuridine [cytosol] + H+ [cytosol] | several | - | WP_089349334.1 | -
GLCt2: D-glucose transport in via proton symport | D-Glucose [extracellular space] + H+ [extracellular space] → D-Glucose [cytosol] + H+ [cytosol] | several | - | WP_089347895.1 | -
GLYt2r: Glycine reversible transport via proton symport | Glycine [extracellular space] + H+ [extracellular space] ⇌ Glycine [cytosol] + H+ [cytosol] | several | - | WP_089347293.1 or WP_089347300.1 | -
GUAt2r: Guanine reversible transport via proton symport | Guanine [extracellular space] + H+ [extracellular space] → Guanine [cytosol] + H+ [cytosol] | several | - | WP_089349444.1 | -
H2Ot: H2O transport via diffusion | H2O [extracellular space] ⇌ H2O [cytosol] | several | - | none (spontaneous) | -
H2St | Hydrogen sulfide [extracellular space] ⇌ Hydrogen sulfide [cytosol] | several | - | none (spontaneous) | -
Kt2r: Potassium reversible transport  via proton symport | H+ [extracellular space] + Potassium [extracellular space] → H+ [cytosol] + Potassium [cytosol] | several | - | WP_089346231.1 or WP_089348154.1 or (WP_089347826.1 and WP_089347827.1) | -
MELIBt2: Melibiose transport in via symport | H+ [extracellular space] + Melibiose [extracellular space] → H+ [cytosol] + Melibiose [cytosol] | several | - | - | -
NAt3_1: Sodium proton antiporter  HNA is 11 | Sodium [cytosol] + H+ [extracellular space] → H+ [cytosol] + Sodium [extracellular space] | several | - | WP_013464545.1 or WP_089346741.1 or WP_089347174.1 or WP_089347175.1 or WP_089347176.1 or WP_089347177.1 or WP_089347178.1 or WP_089347973.1 or WP_089349813.1 | -
NAt3_15: Sodium proton antiporter (H:NA is 1.5) | 2 Sodium [cytosol] + 3 H+ [extracellular space] → 3 H+ [cytosol] + 2 Sodium [extracellular space] | several | - | WP_089347649.1 | -
NH4t: Ammonia reversible transport | Ammonium [extracellular space] ⇌ Ammonium [cytosol] | several | - | WP_089346974.1 (can also be spontaneous) | -
NMNP: NMN permease | NMN [extracellular space] → NMN [cytosol] | several | - | WP_089346787.1 | -
O2t: O2 transport  diffusion | O2 [extracellular space] ⇌ O2 [cytosol] | several | - | none (spontaneous) | -
PIt2r: Phosphate reversible transport via symport | H+ [extracellular space] + Phosphate [extracellular space] ⇌ H+ [cytosol] + Phosphate [cytosol] | several | - | WP_089348778.1 or WP_089349842.1 | -
PROt2r: L proline reversible transport via proton symport | H+ [extracellular space] + L-Proline [extracellular space] ⇌ H+ [cytosol] + L-Proline [cytosol] | several | - | WP_089348258.1 | -
PROt4: Na+/Proline-L symporter | Sodium [extracellular space] + L-Proline [extracellular space] → Sodium [cytosol] + L-Proline [cytosol] | several | - | WP_089348258.1 | -
PTRCORNt7: Putrescine/ornithine antiporter | Ornithine [cytosol] + Putrescine [extracellular space] ⇌ Putrescine [cytosol] + Ornithine [extracellular space] | several | - | - | -
SPMDt3: Spermidine transport out via proton antiport | Spermidine [cytosol] + H+ [extracellular space] → H+ [cytosol] + Spermidine [extracellular space] | several | - | WP_089346497.1 | -
URAt: Uracil transport via facilated diffusion | Uracil [extracellular space] ⇌ Uracil [cytosol] | several | - | WP_089349665.1 | -
URIt2: Uridine transport in via proton symport | H+ [extracellular space] + Uridine [extracellular space] → H+ [cytosol] + Uridine [cytosol] | several | - | WP_089349334.1 | -

Genes: WP_089346346.1, WP_089349444.1, WP_089347293.1, WP_089347300.1, WP_089349808.1, WP_089349334.1, WP_089347895.1, WP_089346231.1, WP_089348154.1, WP_089347826.1, WP_089347827.1, WP_013464545.1, WP_089346741.1, WP_089347174.1, WP_089347175.1, WP_089347176.1, WP_089347177.1, WP_089347178.1, WP_089347973.1, WP_089349813.1, WP_089347649.1, WP_089346974.1, WP_089346787.1, WP_089348778.1, WP_089349842.1, WP_089348258.1, WP_089346497.1, WP_089349665.1